Protein modification > glycosylation > O-linked glycosylation > hydroxyproline O-linked glycosylation > hydroxyproline-O-arabinosyltransferase (HPAT)
Magnolia biondii, MapMan bin assignment (PLAZA 5.0)

Identifier: 18.1.2.1.1
Parent bin: Protein modification > glycosylation > O-linked glycosylation > hydroxyproline O-linked glycosylation

Genes assigned to this bin (2):
- MBI15_g25661_MAGBIO
- MBI17_g26527_MAGBIO
